Organism: Carica papaya
Source: PlantRegMap (part 2 of 3)
Method: promoter scan with the factor's binding motif, no further support

Genes with the motif in their promoter, continued:
evm.TU.supercontig_20.108, evm.TU.contig_48203, evm.TU.supercontig_993.3, evm.TU.supercontig_44.126, evm.TU.supercontig_33.1, evm.TU.supercontig_117.81, evm.TU.supercontig_12.77, evm.TU.supercontig_17.89, evm.TU.supercontig_95.79, evm.TU.supercontig_29.129, evm.TU.supercontig_128.8, evm.TU.supercontig_318.6, evm.TU.supercontig_182.13, evm.TU.supercontig_5.306, evm.TU.supercontig_104.51, evm.TU.supercontig_64.94, evm.TU.supercontig_44.140, evm.TU.supercontig_3.334, evm.TU.supercontig_9.118, evm.TU.supercontig_780.1, gevm.TU.contig_36787.1, evm.TU.supercontig_165.49, evm.TU.supercontig_75.27, evm.TU.supercontig_65.76, evm.TU.supercontig_248.8,
evm.TU.supercontig_216.26, evm.TU.supercontig_60.96, evm.TU.supercontig_2.201, evm.TU.supercontig_87.68, evm.TU.supercontig_98.47, evm.TU.supercontig_15.1, evm.TU.supercontig_44.68, evm.TU.supercontig_115.70, evm.TU.supercontig_16.153, evm.TU.supercontig_927.2, evm.TU.supercontig_74.42, evm.TU.supercontig_104.65, evm.TU.supercontig_18.132, evm.TU.supercontig_8.85, evm.TU.supercontig_162.25, evm.TU.supercontig_55.178, evm.TU.supercontig_3.219, evm.TU.supercontig_26.294, evm.TU.supercontig_92.106, evm.TU.supercontig_48.53, evm.TU.supercontig_7.268, evm.TU.supercontig_85.46, evm.TU.supercontig_31.112, evm.TU.supercontig_5.63, evm.TU.supercontig_78.21,
evm.TU.supercontig_157.5, evm.TU.supercontig_250.12, evm.TU.supercontig_2267.1, evm.TU.supercontig_315.1, evm.TU.supercontig_21.195, evm.TU.supercontig_131.1, evm.TU.supercontig_93.32, evm.TU.supercontig_119.10, evm.TU.contig_40896, evm.TU.supercontig_939.2, evm.TU.supercontig_1590.1, evm.TU.supercontig_18.139, evm.TU.supercontig_119.25, evm.TU.supercontig_107.44, evm.TU.supercontig_99.43, evm.TU.supercontig_165.4, evm.TU.supercontig_29.56, evm.TU.contig_38388, evm.TU.supercontig_33.121, evm.TU.supercontig_13.86, evm.TU.supercontig_29.148, evm.TU.supercontig_10.2, evm.TU.supercontig_52.29, evm.TU.supercontig_2.74, evm.TU.supercontig_2033.1,
evm.TU.supercontig_157.55, evm.TU.contig_27558, evm.TU.supercontig_49.67, evm.TU.supercontig_140.8, evm.TU.supercontig_50.158, evm.TU.supercontig_5.78, evm.TU.supercontig_12.9, evm.TU.contig_38263, evm.TU.supercontig_357.3, evm.TU.supercontig_8.251, evm.TU.supercontig_161.29, evm.TU.contig_34548, evm.TU.supercontig_0.35, evm.TU.supercontig_21.68, evm.TU.supercontig_16.58, evm.TU.supercontig_18.130, evm.TU.supercontig_5.167, evm.TU.supercontig_53.2, evm.TU.supercontig_9.170, evm.TU.supercontig_6.274, evm.TU.supercontig_847.1, evm.TU.supercontig_62.55, evm.TU.contig_31263, evm.TU.supercontig_3.383, evm.TU.supercontig_403.2,
evm.TU.supercontig_92.69, evm.TU.supercontig_216.24, evm.TU.supercontig_192.13, evm.TU.supercontig_941.1, evm.TU.contig_33359, evm.TU.supercontig_2.95, evm.TU.supercontig_69.7, evm.TU.supercontig_70.53, evm.TU.supercontig_37.121, evm.TU.supercontig_28.91, evm.TU.supercontig_116.56, evm.TU.supercontig_20.233, evm.TU.supercontig_880.1, evm.TU.supercontig_174.9, evm.TU.supercontig_5.316, evm.TU.supercontig_47.73, evm.TU.supercontig_92.86, evm.TU.contig_34485, evm.TU.supercontig_21.107, evm.TU.supercontig_55.21, evm.TU.supercontig_1493.2, evm.TU.supercontig_68.42, evm.TU.supercontig_39.93, evm.TU.supercontig_20.18, evm.TU.supercontig_29.100,
evm.TU.contig_31870, evm.TU.supercontig_3228.1, evm.TU.supercontig_89.30, evm.TU.supercontig_52.108, evm.TU.supercontig_77.93, evm.TU.supercontig_74.60, evm.TU.supercontig_9.169, evm.TU.supercontig_73.15, evm.TU.contig_36992, evm.TU.supercontig_80.96, evm.TU.supercontig_75.108, evm.TU.supercontig_183.7, evm.TU.supercontig_152.62, evm.TU.supercontig_222.21, evm.TU.supercontig_18.200, evm.TU.supercontig_27.5, evm.TU.supercontig_231.8, evm.TU.supercontig_6.41, evm.TU.supercontig_4.137, evm.TU.supercontig_59.92, evm.TU.supercontig_184.10, evm.TU.supercontig_169.22, evm.TU.supercontig_84.69, evm.TU.supercontig_46.9, evm.TU.supercontig_40.54,
evm.TU.supercontig_139.5, evm.TU.supercontig_188.16, evm.TU.supercontig_46.163, evm.TU.supercontig_116.87, evm.TU.supercontig_38.24, evm.TU.supercontig_77.60, evm.TU.supercontig_273.7, evm.TU.supercontig_318.8, evm.TU.supercontig_188.22, gevm.TU.contig_33004.2, evm.TU.supercontig_12.48, evm.TU.supercontig_13.53, evm.TU.supercontig_3.353, evm.TU.contig_44350, evm.TU.supercontig_217.22, evm.TU.supercontig_27.42, evm.TU.supercontig_14.173, evm.TU.supercontig_2.273, evm.TU.supercontig_28.3, evm.TU.supercontig_0.100, evm.TU.supercontig_8.114, evm.TU.supercontig_27.146, evm.TU.contig_33013, evm.TU.supercontig_2.75, evm.TU.supercontig_112.9,
evm.TU.supercontig_131.71, evm.TU.supercontig_125.47, evm.TU.supercontig_55.141, evm.TU.supercontig_440.2, evm.TU.supercontig_5.141, evm.TU.supercontig_57.80, evm.TU.supercontig_12.138, evm.TU.supercontig_233.16, evm.TU.contig_47657, evm.TU.supercontig_55.89, evm.TU.supercontig_48.234, evm.TU.supercontig_18.119, evm.TU.supercontig_264.18, evm.TU.supercontig_96.60, evm.TU.supercontig_50.133, evm.TU.supercontig_6.6, gevm.TU.contig_27826.2, evm.TU.contig_34602, evm.TU.supercontig_4.13, evm.TU.supercontig_19.155, evm.TU.supercontig_49.142, evm.TU.supercontig_107.63, evm.TU.contig_36484, evm.TU.supercontig_10.234, evm.TU.supercontig_55.179,
evm.TU.supercontig_15.45, evm.TU.supercontig_131.23, evm.TU.supercontig_13.292, evm.TU.supercontig_953.3, evm.TU.contig_35531, evm.TU.contig_43318, evm.TU.supercontig_235.19, evm.TU.supercontig_69.8, evm.TU.supercontig_1686.2, evm.TU.supercontig_46.71, gevm.TU.contig_40521.2, evm.TU.supercontig_40.27, evm.TU.contig_30056, evm.TU.supercontig_90.3, evm.TU.supercontig_94.59, evm.TU.supercontig_0.202, evm.TU.supercontig_4056.1, evm.TU.supercontig_53.45, evm.TU.supercontig_2306.1, evm.TU.supercontig_25.201, evm.TU.supercontig_97.56, evm.TU.supercontig_5.290, evm.TU.supercontig_113.18, evm.TU.supercontig_115.62, evm.TU.supercontig_66.22,
evm.TU.supercontig_80.48, evm.TU.supercontig_37.126, evm.TU.supercontig_77.6, evm.TU.supercontig_107.3, evm.TU.supercontig_38.30, evm.TU.supercontig_1639.3, evm.TU.supercontig_110.15, evm.TU.supercontig_58.79, evm.TU.supercontig_1.92, evm.TU.supercontig_25.81, evm.TU.supercontig_28.9, evm.TU.contig_43223, evm.TU.supercontig_8.220, evm.TU.supercontig_1246.1, evm.TU.supercontig_81.148, evm.TU.supercontig_131.87, gevm.TU.contig_28770.3, evm.TU.supercontig_3.297, evm.TU.contig_39909, evm.TU.supercontig_52.174, evm.TU.supercontig_60.78, evm.TU.supercontig_7.233, evm.TU.contig_34074, evm.TU.supercontig_26.41, evm.TU.supercontig_28.26,
evm.TU.supercontig_175.28, evm.TU.supercontig_123.40, evm.TU.supercontig_73.3, evm.TU.supercontig_3946.2, evm.TU.supercontig_53.99, evm.TU.contig_45751, evm.TU.supercontig_844.1, evm.TU.supercontig_32.128, evm.TU.supercontig_85.106, evm.TU.supercontig_381.2, evm.TU.supercontig_21.214, evm.TU.supercontig_60.1, evm.TU.supercontig_91.21, evm.TU.supercontig_6.90, evm.TU.supercontig_35.20, evm.TU.supercontig_82.76, evm.TU.supercontig_140.25, evm.TU.supercontig_70.69, evm.TU.supercontig_111.39, evm.TU.supercontig_55.135, evm.TU.supercontig_3722.1, evm.TU.contig_47543, evm.TU.contig_30313, evm.TU.supercontig_79.6, evm.TU.supercontig_107.106,
evm.TU.supercontig_84.78, evm.TU.supercontig_1944.2, evm.TU.supercontig_6.122, evm.TU.supercontig_7.84, evm.TU.supercontig_42.78, evm.TU.supercontig_1479.1, evm.TU.supercontig_97.58, evm.TU.supercontig_26.102, evm.TU.supercontig_120.18, evm.TU.supercontig_13.58, evm.TU.supercontig_15.150, evm.TU.supercontig_56.79, evm.TU.supercontig_25.33, evm.TU.supercontig_142.35, evm.TU.supercontig_2.60, evm.TU.supercontig_19.70, evm.TU.supercontig_175.26, evm.TU.supercontig_19.258, evm.TU.supercontig_90.60, evm.TU.supercontig_6.159, evm.TU.supercontig_6.70, evm.TU.supercontig_70.6, evm.TU.supercontig_1.80, evm.TU.supercontig_49.103, evm.TU.supercontig_84.37,
evm.TU.supercontig_69.62, evm.TU.supercontig_8.236, evm.TU.supercontig_2.144, evm.TU.supercontig_2150.3, evm.TU.supercontig_1.331, evm.TU.supercontig_147.32, evm.TU.supercontig_16.5, evm.TU.supercontig_5007.2, evm.TU.supercontig_26.141, evm.TU.supercontig_62.142, evm.TU.supercontig_28.36, evm.TU.contig_38143, evm.TU.supercontig_5.261, evm.TU.supercontig_157.21, evm.TU.supercontig_3387.2, evm.TU.supercontig_97.88, evm.TU.supercontig_152.17, evm.TU.supercontig_195.12, evm.TU.supercontig_26.53, evm.TU.supercontig_47.29, evm.TU.supercontig_10.83, evm.TU.supercontig_248.7, evm.TU.supercontig_2452.1, evm.TU.supercontig_34.102, evm.TU.supercontig_118.4,
evm.TU.supercontig_19.103, evm.TU.supercontig_59.32, evm.TU.supercontig_37.230, evm.TU.supercontig_197.27, evm.TU.supercontig_9.141, evm.TU.supercontig_3.272, evm.TU.supercontig_19.238, evm.TU.supercontig_942.1, evm.TU.supercontig_140.11, evm.TU.supercontig_48.75, evm.TU.supercontig_15.46, evm.TU.supercontig_4.215, evm.TU.supercontig_71.3, evm.TU.contig_35927, evm.TU.supercontig_3.7, evm.TU.supercontig_37.85, evm.TU.supercontig_81.141, evm.TU.supercontig_3.388, evm.TU.supercontig_109.38, evm.TU.supercontig_2.93, evm.TU.supercontig_394.4, evm.TU.supercontig_65.91, evm.TU.supercontig_192.8, evm.TU.contig_44662, evm.TU.supercontig_852.1,
evm.TU.supercontig_195.30, gevm.TU.contig_27575.1, evm.TU.supercontig_101.47, evm.TU.supercontig_12.251, gevm.TU.contig_30366.1, evm.TU.supercontig_34.93, evm.TU.supercontig_125.8, evm.TU.supercontig_19.245, evm.TU.supercontig_1893.1, evm.TU.supercontig_3.148, evm.TU.supercontig_49.62, evm.TU.supercontig_137.28, evm.TU.supercontig_37.178, evm.TU.supercontig_56.100, evm.TU.supercontig_62.131, evm.TU.supercontig_16.46, evm.TU.supercontig_60.33, evm.TU.supercontig_428.1, evm.TU.supercontig_44.96, evm.TU.supercontig_150.43, evm.TU.supercontig_2.134, evm.TU.supercontig_273.6, evm.TU.supercontig_188.27, evm.TU.supercontig_87.63, evm.TU.supercontig_183.23,
evm.TU.supercontig_75.75, evm.TU.supercontig_2.436, evm.TU.supercontig_62.32, evm.TU.supercontig_169.49, evm.TU.supercontig_6.231, evm.TU.contig_42250, evm.TU.supercontig_6.305, evm.TU.supercontig_124.29, evm.TU.supercontig_27.171, evm.TU.contig_37856, gevm.TU.contig_28389.3, evm.TU.supercontig_264.17, evm.TU.supercontig_287.4, evm.TU.supercontig_4.112, evm.TU.supercontig_5.120, evm.TU.supercontig_166.23, evm.TU.supercontig_51.4, evm.TU.supercontig_386.1, evm.TU.supercontig_14.141, evm.TU.supercontig_34.8, evm.TU.supercontig_227.8, evm.TU.supercontig_594.3, evm.TU.supercontig_222.16, evm.TU.supercontig_74.50, evm.TU.supercontig_53.33,
evm.TU.supercontig_23.158, evm.TU.supercontig_29.9, evm.TU.supercontig_17.200, evm.TU.supercontig_21.201, evm.TU.supercontig_151.44, evm.TU.supercontig_17.184, evm.TU.supercontig_92.24, evm.TU.supercontig_109.25, evm.TU.supercontig_70.78, evm.TU.supercontig_30.73, evm.TU.supercontig_26.220, evm.TU.supercontig_7.103, gevm.TU.contig_26343.6, evm.TU.supercontig_6.120, evm.TU.supercontig_8.196, evm.TU.supercontig_228.22, evm.TU.supercontig_1.267, evm.TU.supercontig_15.62, evm.TU.supercontig_29.133, evm.TU.supercontig_89.74, evm.TU.supercontig_8.282, evm.TU.contig_30763, evm.TU.supercontig_157.38, evm.TU.supercontig_28.49, evm.TU.supercontig_1.221,
evm.TU.supercontig_8.103, evm.TU.supercontig_70.36, evm.TU.supercontig_4.106, gevm.TU.contig_25049.4, evm.TU.supercontig_140.55, evm.TU.supercontig_34.52, evm.TU.supercontig_67.24, evm.TU.supercontig_1.283, evm.TU.supercontig_65.96, evm.TU.supercontig_313.1, evm.TU.contig_43016, evm.TU.supercontig_32.106, evm.TU.supercontig_129.40, evm.TU.supercontig_37.40, evm.TU.supercontig_5.77, evm.TU.supercontig_62.154, evm.TU.supercontig_137.1, evm.TU.supercontig_58.95, evm.TU.supercontig_81.26, evm.TU.supercontig_26.103, evm.TU.supercontig_23.74, evm.TU.supercontig_77.87, evm.TU.supercontig_157.29, evm.TU.supercontig_146.19, evm.TU.supercontig_131.83,
evm.TU.supercontig_184.25, gevm.TU.contig_40543.2, evm.TU.supercontig_15.16, evm.TU.supercontig_190.27, evm.TU.supercontig_84.98, gevm.TU.contig_40543.1, evm.TU.supercontig_5.174, evm.TU.supercontig_43.28, evm.TU.supercontig_10.204, evm.TU.supercontig_26.200, evm.TU.supercontig_151.25, evm.TU.supercontig_75.120, evm.TU.supercontig_174.5, evm.TU.supercontig_12.18, evm.TU.supercontig_3458.2, evm.TU.supercontig_257.2, evm.TU.supercontig_970.1, evm.TU.supercontig_117.3, evm.TU.supercontig_37.64, evm.TU.supercontig_106.16, evm.TU.supercontig_366.2, evm.TU.supercontig_27.125, evm.TU.supercontig_12.249, evm.TU.supercontig_489.6, evm.TU.supercontig_29.67,
evm.TU.supercontig_75.80, evm.TU.supercontig_56.94, evm.TU.supercontig_594.1, evm.TU.supercontig_49.136, gevm.TU.contig_31478.1, evm.TU.supercontig_9.137, evm.TU.supercontig_13.280, evm.TU.supercontig_563.2, evm.TU.supercontig_1.45, evm.TU.contig_41957, evm.TU.supercontig_3.133, evm.TU.supercontig_1.160, evm.TU.supercontig_155.15, evm.TU.supercontig_37.192, evm.TU.supercontig_69.21, evm.TU.supercontig_435.5, evm.TU.supercontig_59.42, evm.TU.supercontig_35.30, evm.TU.supercontig_88.5, evm.TU.contig_40915, evm.TU.supercontig_19.181, evm.TU.contig_37837, evm.TU.supercontig_104.41, evm.TU.supercontig_949.5, evm.TU.supercontig_3.473,
evm.TU.supercontig_52.3, evm.TU.supercontig_119.29, evm.TU.supercontig_201.7, evm.TU.supercontig_197.29, evm.TU.supercontig_107.31, gevm.TU.contig_36505.2, evm.TU.supercontig_155.28, evm.TU.contig_44490, evm.TU.supercontig_20.97, evm.TU.supercontig_49.1, evm.TU.supercontig_235.12, evm.TU.supercontig_5.237, evm.TU.supercontig_6.375, evm.TU.supercontig_55.59, evm.TU.supercontig_117.46, evm.TU.supercontig_109.11, evm.TU.supercontig_56.32, evm.TU.contig_44706, evm.TU.supercontig_16.49, evm.TU.supercontig_11.29, evm.TU.contig_35667, evm.TU.supercontig_370.6, evm.TU.supercontig_84.55, evm.TU.supercontig_7.178, evm.TU.supercontig_116.79,
evm.TU.supercontig_130.56, evm.TU.supercontig_230.4, evm.TU.supercontig_104.57, evm.TU.supercontig_26.224, gevm.TU.contig_31684.2, evm.TU.supercontig_640.1, evm.TU.supercontig_40.73, evm.TU.supercontig_24.16, evm.TU.supercontig_150.29, evm.TU.supercontig_65.109, evm.TU.supercontig_187.24, evm.TU.supercontig_62.132, evm.TU.supercontig_21.182, evm.TU.supercontig_174.7, evm.TU.contig_35744, evm.TU.supercontig_14.126, evm.TU.supercontig_29.60, evm.TU.supercontig_3.377, evm.TU.supercontig_54.81, evm.TU.supercontig_3.47, evm.TU.supercontig_59.27, evm.TU.supercontig_170.16, evm.TU.supercontig_11.126, evm.TU.contig_34913, evm.TU.supercontig_35.12,
evm.TU.supercontig_34.170, evm.TU.supercontig_73.21, evm.TU.supercontig_1.381, evm.TU.supercontig_119.90, evm.TU.supercontig_64.104, evm.TU.supercontig_1780.1, evm.TU.supercontig_59.62, evm.TU.supercontig_167.10, evm.TU.supercontig_62.143, evm.TU.supercontig_508.1, evm.TU.supercontig_170.44, evm.TU.supercontig_1258.3, evm.TU.supercontig_148.27, evm.TU.supercontig_3946.3, evm.TU.contig_39806, evm.TU.supercontig_19.86, evm.TU.contig_30479, evm.TU.supercontig_5.314, gevm.TU.contig_31068.3, evm.TU.supercontig_161.25, evm.TU.supercontig_100.23, evm.TU.supercontig_93.7, evm.TU.supercontig_175.7, evm.TU.supercontig_34.182, evm.TU.supercontig_1760.1,
evm.TU.supercontig_1.3, evm.TU.supercontig_46.93, evm.TU.supercontig_37.158, evm.TU.supercontig_26.11, evm.TU.supercontig_37.60, evm.TU.supercontig_25.128, evm.TU.supercontig_1.387, evm.TU.supercontig_418.3, evm.TU.supercontig_178.34, evm.TU.supercontig_5.254, evm.TU.supercontig_139.11, evm.TU.supercontig_27.16, evm.TU.supercontig_53.170, evm.TU.supercontig_1467.3, evm.TU.supercontig_948.2, evm.TU.supercontig_309.2, evm.TU.supercontig_282.9, evm.TU.supercontig_47.56, evm.TU.supercontig_3350.1, evm.TU.supercontig_2.117, evm.TU.supercontig_8.17, evm.TU.supercontig_16.111, evm.TU.supercontig_104.55, evm.TU.supercontig_37.155, evm.TU.supercontig_9.55,
evm.TU.supercontig_45.19, gevm.TU.contig_27582.2, evm.TU.supercontig_38.92, evm.TU.contig_35194, evm.TU.supercontig_40.96, evm.TU.supercontig_50.170, evm.TU.contig_32826, evm.TU.supercontig_1.4, evm.TU.supercontig_43.155, evm.TU.supercontig_29.25, evm.TU.supercontig_6.98, evm.TU.supercontig_47.6, evm.TU.supercontig_97.34, evm.TU.supercontig_5.258, evm.TU.supercontig_15.4, evm.TU.supercontig_45.15, evm.TU.contig_29550, evm.TU.supercontig_16.59, evm.TU.supercontig_60.57, evm.TU.supercontig_142.15, evm.TU.supercontig_34.75, evm.TU.supercontig_152.70, evm.TU.supercontig_43.102, evm.TU.supercontig_205.25, evm.TU.supercontig_129.13,
evm.TU.supercontig_5.322, evm.TU.supercontig_6326.1, evm.TU.supercontig_4.130, evm.TU.supercontig_97.66, evm.TU.supercontig_157.8, evm.TU.supercontig_443.3, evm.TU.supercontig_48.174, evm.TU.supercontig_27.155, evm.TU.supercontig_17.48, evm.TU.supercontig_94.3, evm.TU.supercontig_106.113, evm.TU.supercontig_21.162, evm.TU.supercontig_117.75, evm.TU.supercontig_28.58, evm.TU.supercontig_96.36, evm.TU.supercontig_160.31, evm.TU.supercontig_170.20, evm.TU.supercontig_26.214, evm.TU.supercontig_3.48, evm.TU.supercontig_21.207, evm.TU.supercontig_118.46, evm.TU.supercontig_27.93, evm.TU.contig_32791, evm.TU.supercontig_28.125, gevm.TU.contig_31806.1,
gevm.TU.contig_33378.2, evm.TU.supercontig_126.48, evm.TU.supercontig_35.61, evm.TU.supercontig_131.12, evm.TU.supercontig_126.39, evm.TU.supercontig_13.165, evm.TU.supercontig_710.1, evm.TU.supercontig_1448.1, evm.TU.supercontig_14.137, evm.TU.supercontig_54.20, evm.TU.supercontig_119.77, evm.TU.contig_31168, evm.TU.supercontig_3.42, evm.TU.supercontig_84.43, evm.TU.supercontig_357.9, evm.TU.supercontig_59.69, evm.TU.supercontig_142.38, evm.TU.supercontig_198.15, evm.TU.supercontig_88.13, evm.TU.contig_43128, evm.TU.supercontig_101.28, evm.TU.supercontig_5.51, evm.TU.supercontig_5.248, evm.TU.supercontig_45.8, evm.TU.supercontig_83.5,
evm.TU.supercontig_170.14, evm.TU.supercontig_50.169, evm.TU.supercontig_112.82, evm.TU.supercontig_19.236, evm.TU.contig_36731, evm.TU.supercontig_65.131, evm.TU.supercontig_90.18, evm.TU.supercontig_18.168, evm.TU.supercontig_46.42, evm.TU.supercontig_7.147, evm.TU.supercontig_136.61, evm.TU.supercontig_16.141, evm.TU.supercontig_2.234, evm.TU.supercontig_63.27, evm.TU.contig_35349, evm.TU.supercontig_44.61, evm.TU.supercontig_3.10, evm.TU.supercontig_15.87, evm.TU.supercontig_42.130, evm.TU.supercontig_51.21, evm.TU.supercontig_59.93, evm.TU.supercontig_1142.2, evm.TU.contig_36471, evm.TU.supercontig_135.28, evm.TU.supercontig_173.10,
evm.TU.supercontig_6.282, evm.TU.supercontig_87.32, evm.TU.supercontig_66.21, evm.TU.supercontig_152.71, evm.TU.contig_32653, evm.TU.contig_32539, evm.TU.supercontig_157.62, evm.TU.supercontig_213.9, evm.TU.supercontig_11.57, evm.TU.supercontig_12.7, gevm.TU.contig_30829.2, evm.TU.supercontig_30.2, evm.TU.supercontig_72.23, evm.TU.supercontig_136.81, evm.TU.supercontig_138.29, evm.TU.supercontig_2979.1, evm.TU.supercontig_9.117, evm.TU.supercontig_1068.1, evm.TU.supercontig_67.72, evm.TU.supercontig_187.27, evm.TU.supercontig_49.81, evm.TU.supercontig_6.408, evm.TU.supercontig_21.60, evm.TU.supercontig_9.343, evm.TU.supercontig_4.177,
evm.TU.supercontig_13.143, evm.TU.supercontig_2055.2, evm.TU.supercontig_46.35, evm.TU.supercontig_75.99, evm.TU.supercontig_32.116, evm.TU.supercontig_37.164, evm.TU.supercontig_9.272, evm.TU.supercontig_209.11, evm.TU.supercontig_0.101, evm.TU.supercontig_252.16, evm.TU.supercontig_17.84, evm.TU.supercontig_178.8, evm.TU.supercontig_20.10, evm.TU.supercontig_104.101, evm.TU.supercontig_84.27, evm.TU.supercontig_195.45, evm.TU.contig_44447, evm.TU.supercontig_677.2, evm.TU.supercontig_115.47, evm.TU.supercontig_854.3, evm.TU.supercontig_112.8, evm.TU.supercontig_78.71, evm.TU.supercontig_59.103, evm.TU.supercontig_862.3, evm.TU.supercontig_41.83,
evm.TU.supercontig_26.225, evm.TU.supercontig_87.114, evm.TU.supercontig_16.74, evm.TU.supercontig_13.245, evm.TU.supercontig_190.14, evm.TU.contig_32529, evm.TU.contig_33908, evm.TU.supercontig_46.25, evm.TU.supercontig_97.13, evm.TU.supercontig_1.260, evm.TU.supercontig_59.64, evm.TU.supercontig_158.9, gevm.TU.contig_28448.3, evm.TU.supercontig_7.75, evm.TU.supercontig_77.2, evm.TU.contig_45288, evm.TU.supercontig_18.12, evm.TU.supercontig_16.40, evm.TU.supercontig_77.1, evm.TU.supercontig_17.126, evm.TU.supercontig_78.33, evm.TU.supercontig_64.81, evm.TU.supercontig_48.39, evm.TU.contig_34798, evm.TU.supercontig_25.158,
evm.TU.supercontig_229.6, evm.TU.supercontig_157.19, evm.TU.supercontig_6.368, evm.TU.supercontig_26.46, evm.TU.contig_33226, evm.TU.supercontig_59.120, evm.TU.supercontig_28.38, evm.TU.supercontig_24.61, evm.TU.supercontig_1686.1, evm.TU.supercontig_190.1, evm.TU.supercontig_93.15, evm.TU.supercontig_50.114, evm.TU.supercontig_58.109, evm.TU.supercontig_49.48, evm.TU.supercontig_9.350, evm.TU.supercontig_2.151, evm.TU.supercontig_96.24, evm.TU.supercontig_55.17, evm.TU.supercontig_1461.3, evm.TU.supercontig_5.179, evm.TU.supercontig_25.90, evm.TU.supercontig_21.67, evm.TU.supercontig_8.186, evm.TU.supercontig_1244.4, evm.TU.supercontig_9.215,
evm.TU.supercontig_54.71, evm.TU.supercontig_36.77, evm.TU.supercontig_3.205, evm.TU.supercontig_34.151, evm.TU.supercontig_65.113, evm.TU.supercontig_148.39, evm.TU.supercontig_34.87, evm.TU.supercontig_28.162, evm.TU.supercontig_162.26, evm.TU.supercontig_41.65, evm.TU.supercontig_26.121, evm.TU.supercontig_46.44, evm.TU.supercontig_9.134, evm.TU.supercontig_34.167, evm.TU.supercontig_91.57, evm.TU.contig_41041, evm.TU.supercontig_200.28, evm.TU.supercontig_132.60, evm.TU.contig_42087, evm.TU.supercontig_17.62, evm.TU.supercontig_55.114, evm.TU.supercontig_40.42, evm.TU.supercontig_28.53, evm.TU.supercontig_159.32, evm.TU.supercontig_343.2,
evm.TU.supercontig_85.122, evm.TU.supercontig_13.96, gevm.TU.contig_28523.3, evm.TU.supercontig_5.247, evm.TU.supercontig_107.59, evm.TU.contig_40487, evm.TU.supercontig_36.96, evm.TU.supercontig_157.32, evm.TU.supercontig_21.42, evm.TU.supercontig_532.1, evm.TU.supercontig_19.212, evm.TU.supercontig_19.140, evm.TU.supercontig_89.65, evm.TU.supercontig_831.1, evm.TU.supercontig_90.62, evm.TU.supercontig_235.10, evm.TU.supercontig_2528.1, evm.TU.supercontig_75.28, evm.TU.supercontig_67.77, evm.TU.contig_39357, evm.TU.supercontig_1516.1, evm.TU.supercontig_5.90, evm.TU.supercontig_8.113, evm.TU.supercontig_17.233, evm.TU.supercontig_12.287

Regulon: evm.TU.supercontig_19.121 targets
